Ascorbate and aldarate metabolism - Prunus mume (Japanese apricot)
KEGG pathway pmum00053
Organism: Prunus mume (Japanese apricot) (Eukaryotes > Plants > Eudicots > Rose family)
Derived from the reference map by orthology, which does not show that the pathway is active here.
Class: Metabolism > Carbohydrate metabolism

[Ascorbate biosynthesis, plants, fructose-6P => ascorbate (module M00114, complete in this genome)]
1. D-Fructose 6-phosphate => D-Mannose 6-phosphate. D-Mannose 6-phosphate <=> D-Fructose 6-phosphate (R00772, EC 5.3.1.8). Catalysed by mannose-6-phosphate isomerase: 103341504, 103342658.
2. D-Mannose 6-phosphate <=> D-Mannose 1-phosphate (R01818, EC 5.4.2.8). Catalysed by phosphomannomutase: PMM (103331882).
3. D-Mannose 1-phosphate => GDP-mannose. GTP + D-Mannose 1-phosphate <=> Diphosphate + GDP-mannose (R00885, EC 2.7.7.13). Catalysed by mannose-1-phosphate guanylyltransferase: 103329929, CYT1 (103332527), 103338287.
4. GDP-mannose <=> GDP-L-galactose (R00889, EC 5.1.3.18). Catalysed by GDP-D-mannose 3', 5'-epimerase: GME (103318635), 103324176.
5. GDP-L-galactose => beta-L-Galactose 1-phosphate. GDP-L-galactose + D-Mannose 1-phosphate <=> beta-L-Galactose 1-phosphate + GDP-mannose (R07678, EC 2.7.7.69). Catalysed by GDP-L-galactose phosphorylase: 103325236, 103326528.
6. beta-L-Galactose 1-phosphate => L-Galactose. beta-L-Galactose 1-phosphate + H2O <=> L-Galactose + Orthophosphate (R07674, EC 3.1.3.93). Catalysed by inositol-phosphate phosphatase / L-galactose 1-phosphate phosphatase: VTC4 (103326976); inositol-phosphate phosphatase / L-galactose 1-phosphate phosphatase / histidinol-phosphatase: IMPL2 (103335696).
7. L-Galactose => L-Galactono-1,4-lactone. L-Galactose + NAD+ <=> L-Galactono-1,4-lactone + NADH + H+ (R07675, EC 1.1.1.316). Catalysed by L-galactose dehydrogenase: 103334968.
8. L-Galactono-1,4-lactone => Ascorbate. L-Galactono-1,4-lactone + 2 Ferricytochrome c <=> Ascorbate + 2 Ferrocytochrome c + 2 H+ (R00640, EC 1.3.2.3). Catalysed by L-galactono-1,4-lactone dehydrogenase: GLDH (103339235).

[UDP-GlcA biosynthesis, myo-inositol => GlcA => UDP-GlcA (module M00994, complete in this genome)]
1. myo-Inositol => D-Glucuronate. myo-Inositol + Oxygen <=> D-Glucuronate + H2O (R01184, EC 1.13.99.1). Catalysed by inositol oxygenase: 103321031, 103340787, 103342639, 103342863.
2. D-Glucuronate <=> D-Glucuronate 1-phosphate. ATP + D-Glucuronate <=> ADP + D-Glucuronate 1-phosphate (R01476, EC 2.7.1.43). Catalysed by glucuronokinase: 103329780.
3. D-Glucuronate 1-phosphate => UDP-glucuronate. UTP + D-Glucuronate 1-phosphate <=> Diphosphate + UDP-glucuronate (R01381, EC 2.7.7.64). Catalysed by UDP-sugar pyrophosphorylase: USP (103319759).

[UDP-GlcA/GalA biosynthesis, UDP-Glc => UDP-GlcA => UDP-GalA (module M00999, complete in this genome)]
1. UDP-glucose => UDP-glucuronate. UDP-glucose + H2O + 2 NAD+ <=> UDP-glucuronate + 2 NADH + 2 H+ (R00286, EC 1.1.1.22). Catalysed by UDPglucose 6-dehydrogenase: 103321491, 103326845, 103330088, 103338599.
2. UDP-glucuronate <=> UDP-D-galacturonate (R01385, EC 5.1.3.6). Catalysed by UDP-glucuronate 4-epimerase: GAE6 (103322710), GAE1 (103323359), GAE4 (103331771), 103333329, GAE5 (103337260).

[Further reactions]
  D-Glucuronate <=> L-Gulonate. L-Gulonate + NADP+ <=> D-Glucuronate + NADPH + H+ (R01481, EC 1.1.1.2). Catalysed by alcohol dehydrogenase (NADP+): 103321033, 103338880, 103338899, 103338909, 103338920.
  L-Gulono-1,4-lactone => L-xylo-Hexulonolactone. L-Gulono-1,4-lactone + Oxygen <=> L-xylo-Hexulonolactone + Hydrogen peroxide (R03184, EC 1.1.3.8). Catalysed by L-gulonolactone oxidase: GULLO3 (103320196), 103332140.
  D-Glucuronolactone <=> D-Glucarate. D-Glucuronolactone + NAD+ + 2 H2O <=> D-Glucarate + NADH + H+ (R02957, EC 1.2.1.3). Catalysed by aldehyde dehydrogenase (NAD+): 103319801, 103321739, 103327081, 103327096, ALDH2B4 (103338326), ALDH3F1 (103340164); aldehyde dehydrogenase family 7 member A1: ALDH7B4 (103340601).
  2,5-Dioxopentanoate <=> 2-Oxoglutarate. 2,5-Dioxopentanoate + NADP+ + H2O <=> 2-Oxoglutarate + NADPH + H+ (R00264, EC 1.2.1.3). Catalysed by aldehyde dehydrogenase (NAD+): 103319801, 103321739, 103327081, 103327096, ALDH2B4, ALDH3F1.
  Ascorbate => Dehydroascorbate. Oxygen + 2 Ascorbate <=> 2 Dehydroascorbate + 2 H2O (R00068, EC 1.10.3.3). Catalysed by L-ascorbate oxidase: 103319513, 103319616, 103319734, 103319834, 103330351.
  Dehydroascorbate <=> Ascorbate. Dehydroascorbate + 2 Glutathione <=> Glutathione disulfide + Ascorbate (R01108, EC 1.8.5.1). Catalysed by glutathione dehydrogenase/transferase: DHAR3 (103328578), 103332585.
  Monodehydroascorbate => Ascorbate. NAD+ + 2 Ascorbate <=> NADH + 2 Monodehydroascorbate + H+ (R00095, EC 1.6.5.4). Catalysed by monodehydroascorbate reductase (NADH): 103326343, MDAR4 (103329845), MDAR6 (103337588), 103339713.
  Ascorbate => Dehydroascorbate. Ascorbate + 2 Ferricytochrome c <=> Dehydroascorbate + 2 Ferrocytochrome c + 2 H+ (R07679, EC 1.3.2.3). Catalysed by L-galactono-1,4-lactone dehydrogenase: GLDH.
  Ascorbate => Monodehydroascorbate. 2 Ascorbate + Hydrogen peroxide <=> 2 Monodehydroascorbate + 2 H2O (R09540, EC 1.11.1.11). Catalysed by L-ascorbate peroxidase: APX6 (103319703), LOC103319803 (103319803), LOC103324634 (103324634), LOC103334818 (103334818), APX2 (103337744), LOC103340411 (103340411), LOC103340413 (103340413).
  GDP-mannose <=> GDP-L-gulose (R07672, EC 5.1.3.18). Catalysed by GDP-D-mannose 3', 5'-epimerase: GME, 103324176.
  GDP-L-gulose <=> GDP-L-galactose (R07673, EC 5.1.3.-). Catalysed by GDP-D-mannose 3', 5'-epimerase: GME, 103324176.
  L-Galactonate <=> D-Galacturonate. L-Galactonate + NADP+ <=> D-Galacturonate + NADPH + H+ (R07676, EC 1.1.1.365). Catalysed by D-galacturonate reductase: 103320996, 103320997.

[Modules complete in this genome]
  Ascorbate biosynthesis, plants, fructose-6P => ascorbate (M00114)
  UDP-GlcA/GalA biosynthesis, UDP-Glc => UDP-GlcA => UDP-GalA (M00999)
  UDP-GlcA biosynthesis, myo-inositol => GlcA => UDP-GlcA (M00994)
